Pentose phosphate pathway in Halolactibacillus alkaliphilus

Class: Carbohydrate degradation. Proteins placed by automatic annotation (unreviewed entries).

Sub-pathway: D-ribulose 5-phosphate from D-glucose 6-phosphate (oxidative stage)
Step 1 of 3: glucose-6-phosphate dehydrogenase (NADP(+)) (EC 1.1.1.49); glucose-6-phosphate dehydrogenase [NAD(P)(+)] (EC 1.1.1.363). Genes: zwf (HAL01_14780, A0A511X240)
  D-glucose 6-phosphate + NADP(+) = 6-phospho-D-glucono-1,5-lactone + NADPH + H(+) [RHEA:15841]
Step 3 of 3: phosphogluconate dehydrogenase (NADP(+)-dependent, decarboxylating) (EC 1.1.1.44). Genes: gndA (HAL01_14770, A0A511X254)
  6-phospho-D-gluconate + NADP(+) = D-ribulose 5-phosphate + CO2 + NADPH [RHEA:10116]
